One subsystem of AGORA2 Escherichia coli IMT2125, a genome-scale metabolic model of Escherichia coli IMT2125, version 2.01: 24 reactions and 19 genes.

1. 4-amino-4-deoxychorismate synthase, EC 2.6.1.85
   chorismate + L-glutamine => 4-amino-4-deoxychorismate + L-glutamate  (cytosol)
   Genes: 562.1188.1888_22.peg or 562.1188.3586_21.peg

2. 4-aminobenzoate synthase, EC 4.1.3.38
   4-amino-4-deoxychorismate => 4-Aminobenzoate + H+ + Pyruvate  (cytosol)
   Genes: 562.1188.1195.peg

3. dihydropteroate synthase, EC 2.5.1.15
   2-Amino-4-hydroxy-6-hydroxymethyl-7,8-dihydropteridine + 4-Aminobenzoate => Dihydropteroate + H2O  (cytosol)
   Genes: BN17_RS05950

4. dihydrofolate synthase, EC 6.3.2.12
   ATP + Dihydropteroate + L-glutamate => ADP + 7,8-Dihydrofolate + H+ + phosphate  (cytosol)
   Genes: 562.1188.2418_11_19.peg

5. dihydrofolate reductase, EC 1.5.1.3
   7,8-Dihydrofolate + NADP+ <=> Folate + NADPH  (cytosol)
   Genes: BN17_RS13860 or BN17_RS21325

6. Dihydrofolate Reductase, EC 1.5.1.3
   7,8-Dihydrofolate + H+ + NADPH <=> NADP+ + 5,6,7,8-Tetrahydrofolate  (cytosol)
   Genes: 562.1188.47_12.peg

7. TetrahydrofolateL-glutamate gamma-ligase (ADP-forming), EC 6.3.2.17
   ATP + L-glutamate + 5,6,7,8-Tetrahydrofolate => ADP + H+ + phosphate + Tetrahydrofolyl-[Glu](2)  (cytosol)
   Genes: 562.1188.2418_11_19.peg

8. dihydropteroate synthase, EC 2.5.1.15
   2-Amino-4-hydroxy-6-hydroxymethyl-7,8-dihydropteridine diphosphate + 4-Aminobenzoate => Dihydropteroate + Diphosphate  (cytosol)
   Genes: 562.1188.3410.peg

9. Folylpolyglutamate Synthetase (10Fthf), EC 6.3.2.17
   10-Formyltetrahydrofolate + ATP + 4 L-glutamate => 10-formyltetrahydrofolate-[Glu](5) + ADP + 3 H2O + H+ + phosphate  (cytosol)
   Genes: BN17_RS10440 and BN17_RS10440

10. alkaline phosphatase (Dihydroneopterin), EC 3.1.3.1
   7,8-dihydroneopterin 3-triphosphate(4-) + 3 H2O => Dihydroneopterin + 2 H+ + 3 phosphate  (cytosol)
   Genes: BN17_RS19480

11. dihydroneopterin aldolase, EC 4.1.2.25
   Dihydroneopterin => 2-Amino-4-hydroxy-6-hydroxymethyl-7,8-dihydropteridine + glycolaldehyde  (cytosol)
   Genes: 562.1188.3279_7.peg

12. 2-amino-4-hydroxy-6-hydroxymethyldihydropteridine diphosphokinase, EC 2.7.6.3
   2-Amino-4-hydroxy-6-hydroxymethyl-7,8-dihydropteridine + ATP => 2-Amino-4-hydroxy-6-hydroxymethyl-7,8-dihydropteridine diphosphate + AMP + H+  (cytosol)
   Genes: 562.1188.149.peg

13. Meso-diaminopimelate D-dehydrogenase, EC 1.4.1.16
   meso-2,6-Diaminoheptanedioate + H2O + NADP+ <=> H+ + L-2-Amino-6-oxopimelate + NADPH + Ammonium  (cytosol)
   Genes: 562.1188.3014.peg

14. Dihydroneopterin triphosphate pyrophosphatase, EC 3.6.1.-
   7,8-dihydroneopterin 3-triphosphate(4-) + H2O => Dihydroneopterin monophosphate + H+ + Diphosphate  (cytosol)

15. Dihydroneopterin monophosphate dephosphorylase, EC 3.6.1.-
   Dihydroneopterin monophosphate + H2O => Dihydroneopterin + phosphate  (cytosol)

16. 5-Formethyltetrahydrofolate Cyclo-Ligase, EC 6.3.3.2
   5-formyltetrahydrofolate(2-) + ATP => ADP + 5,10-Methenyltetrahydrofolate + phosphate  (cytosol)
   Genes: BN17_RS07340

17. Methenyltetrahydrofolate Cyclohydrolase, EC 3.5.4.9
   H2O + 5,10-Methenyltetrahydrofolate <=> 10-Formyltetrahydrofolate + H+  (cytosol)
   Genes: BN17_RS18830 and BN17_RS18830

18. formyltetrahydrofolate deformylase, EC 3.5.1.10
   10-Formyltetrahydrofolate + H2O => Formate + H+ + 5,6,7,8-Tetrahydrofolate  (cytosol)
   Genes: BN17_RS15345

19. Methylenetetrahydrofolate Dehydrogenase (NADP), EC 1.5.1.5
   5,10-Methylenetetrahydrofolate + NADP+ <=> 5,10-Methenyltetrahydrofolate + NADPH  (cytosol)
   Genes: BN17_RS18830 and BN17_RS18830

20. methylenetetrahydrofolate reductase NADPH2, EC 1.5.1.20
   5-Methyltetrahydrofolate + NADP+ <=> 2 H+ + 5,10-Methylenetetrahydrofolate + NADPH  (cytosol)
   Genes: BN17_RS02365

21. GTP 7, 8-8, 9-Dihydrolase, EC 3.5.4.16
   GTP + H2O => Formamidopyrimidine nucleoside triphosphate  (cytosol)
   Genes: BN17_RS11310

22. Formamidopyrimidine Nucleoside Triphosphate 7, 8-8, 9-Dihydrolase, EC 3.5.4.16
   Formamidopyrimidine nucleoside triphosphate + H2O => 2,5-Diaminopyrimidine nucleoside triphosphate + Formate + H+  (cytosol)
   Genes: BN17_RS11310

23. GTP 7, 8-8, 9-Dihydrolase, EC 3.5.4.16
   2,5-Diaminopyrimidine nucleoside triphosphate => 2,5-Diamino-6-(5-triphosphoryl-3,4-trihydroxy-2-oxopentyl)- amino-4-oxopyrimidine  (cytosol)
   Genes: BN17_RS11310

24. 2-Amino-4-Hydroxy-6- (Erythro-1, 2, 3-Trihydroxypropyl) Dihydropteridine Triphosphate 7, 8-8, 9-Dihydrolase, EC 3.5.4.16
   7,8-dihydroneopterin 3-triphosphate(4-) + H2O => 2,5-Diamino-6-(5-triphosphoryl-3,4-trihydroxy-2-oxopentyl)- amino-4-oxopyrimidine  (cytosol)
   Genes: BN17_RS11310

Subsystem: Folate metabolism